Frankia_sp._Ccl3_SEED_model (yw595/SEED): Lysine Biosynthesis DAP Pathway
Organism: Frankia sp.
8 reactions and 10 genes.

1. N-Succinyl-LL-2,6-diaminoheptanedioate amidohydrolase, EC 3.5.1.18
   H2O + N-Succinyl-L-2,6-diaminopimelate <=> Succinate + LL-2,6-Diaminopimelate  (cytosol)
   Genes: peg.3810

2. LL-2,6-Diaminoheptanedioate 2-epimerase, EC 5.1.1.7
   LL-2,6-Diaminopimelate <=> meso-2,6-Diaminopimelate  (cytosol)
   Genes: peg.3472

3. meso-2,6-Diaminoheptanedioate carboxy-lyase, EC 4.1.1.20
   H+ + meso-2,6-Diaminopimelate => CO2 + L-Lysine  (cytosol)
   Genes: (peg.3683) or (peg.4008)

4. Succinyl-CoA:2,3,4,5-tetrahydropyridine-2,6-dicarboxylate, EC 2.3.1.117
   H2O + Succinyl-CoA + tetrahydrodipicolinate <=> CoA + N-Succinyl-L-2-amino-6-oxopimelate  (cytosol)
   Genes: peg.3811

5. N-Succinyl-L-2,6-diaminoheptanedioate:2-ocoglytarate, EC 2.6.1.17
   2-Oxoglutarate + N-Succinyl-L-2,6-diaminopimelate <=> L-Glutamate + N-Succinyl-L-2-amino-6-oxopimelate  (cytosol)
   Genes: peg.3812

6. 2,3,4,5-Tetrahydrodipicolinate:NADP+ oxidoreductase, EC 1.3.1.26
   NADP + tetrahydrodipicolinate <=> NADPH + H+ + Dihydrodipicolinate  (cytosol)
   Genes: peg.3510

7. L-Aspartate-4-semialdehyde hydro-lyase (adding pyruvate and, EC 4.2.1.52
   Pyruvate + L-Aspartate4-semialdehyde => 2 H2O + H+ + Dihydrodipicolinate  (cytosol)
   Genes: peg.3501

8. Acetyl-CoA:L-2,3,4,5-tetrahydrodipicolinate N2-acetyltransferase, EC 2.3.1.89
   H2O + Acetyl-CoA + tetrahydrodipicolinate <=> CoA + L-2-Acetamido-6-oxopimelate  (cytosol)
   Genes: (peg.3281) or (peg.718)

Genes: peg.3810, peg.3811, peg.3510, peg.3683, peg.4008, peg.3812, peg.3472, peg.3501, peg.3281, peg.718